Serotonin biosynthesis in Dicentrarchus labrax

Class: Aromatic compound metabolism. Proteins placed by automatic annotation (unreviewed entries).

Sub-pathway: serotonin from L-tryptophan
Step 1 of 2: tryptophan 5-monooxygenase (EC 1.14.16.4). Genes: tph1a (A0A8C4F920), LOC127351904 (A0A8C4HAM4)
  (6R)-L-erythro-5,6,7,8-tetrahydrobiopterin + L-tryptophan + O2 = 5-hydroxy-L-tryptophan + (4aS,6R)-4a-hydroxy-L-erythro-5,6,7,8-tetrahydrobiopterin [RHEA:16709]
